L-tryptophan biosynthesis in Chryseobacterium salivictor

Class: Amino-acid biosynthesis. Proteins placed by automatic annotation (unreviewed entries).

Sub-pathway: L-tryptophan from chorismate
Step 3 of 5: phosphoribosylanthranilate isomerase (EC 5.3.1.24). Genes: trpF (NBC122_02108, A0A4P6ZGN8)
  N-(5-phospho-beta-D-ribosyl)anthranilate = 1-(2-carboxyphenylamino)-1-deoxy-D-ribulose 5-phosphate [RHEA:21540]
Step 4 of 5: indole-3-glycerol-phosphate synthase (EC 4.1.1.48). Genes: trpC (NBC122_02107, A0A4P6ZHQ7)
  1-(2-carboxyphenylamino)-1-deoxy-D-ribulose 5-phosphate + H(+) = (1S,2R)-1-C-(indol-3-yl)glycerol 3-phosphate + CO2 + H2O [RHEA:23476]
Step 5 of 5: tryptophan synthase (EC 4.2.1.20). Genes: trpA (NBC122_02111, A0A4P6ZH18), trpB (NBC122_02109, A0A4P6ZH80)
  (1S,2R)-1-C-(indol-3-yl)glycerol 3-phosphate + L-serine = D-glyceraldehyde 3-phosphate + L-tryptophan + H2O [RHEA:10532]
